EMBL GEMs Thermomonospora curvata DSM 43183: Valine, leucine, and isoleucine metabolism
Organism: Thermomonospora curvata DSM 43183
20 reactions and 21 genes.
The model file names no subsystems; reactions are grouped by the subsystem or pathway that their identifiers have in BiGG, VMH, KEGG or MetaCyc, so a group may be only a fragment of its pathway.

1. 3-hydroxyisobutyryl-CoA hydrolase, EC 3.1.2.4
   H2O + (S)-3-Hydroxyisobutyryl-CoA -> CoA + H+ + 3-Hydroxy-2-methylpropanoate  (cytosol)
   Genes: WP_012853272.1 or WP_012855036.1

2. 3-hydroxyisobutyrate dehydrogenase, EC 1.1.1.35
   NAD+ + 3-Hydroxy-2-methylpropanoate -> H+ + NADH + (S)-Methylmalonate semialdehyde  (cytosol)

3. Acetolactate synthase, EC 2.2.1.6
   H+ + 2 Pyruvate -> (S)-2-Acetolactate + CO2  (cytosol)
   Genes: (WP_012850499.1 and WP_012853872.1) or (WP_012853872.1 and WP_012853873.1)

4. Ketol-acid reductoisomerase (2,3-dihydroxy-3-methylbutanoate), EC 1.1.1.86
   (R)-2,3-Dihydroxy-3-methylbutanoate + NADP+ <-> (S)-2-Acetolactate + H+ + NADPH  (cytosol)
   Genes: WP_041439965.1

5. Acyl CoA dehydrogenase  isobutyryl CoA, EC 1.3.99.2
   O2 + 2 Isobutyryl-CoA -> 2 H2O + 2 2-Methylprop-2-enoyl-CoA  (cytosol)
   Genes: WP_012852325.1 or WP_012853828.1

6. Dihydroxy-acid dehydratase (2,3-dihydroxy-3-methylbutanoate), EC 4.2.1.9
   (R)-2,3-Dihydroxy-3-methylbutanoate -> 3-Methyl-2-oxobutanoate + H2O  (cytosol)
   Genes: WP_012851710.1 or WP_012853703.1

7. 2-isopropylmalate synthase, EC 2.3.3.13
   3-Methyl-2-oxobutanoate + Acetyl-CoA + H2O -> 3-Carboxy-3-hydroxy-4-methylpentanoate + CoA + H+  (cytosol)
   Genes: WP_012853558.1 or WP_012853861.1

8. 2-isopropylmalate hydratase, EC 4.2.1.33
   2-Isopropylmaleate + H2O <-> 3-Carboxy-3-hydroxy-4-methylpentanoate  (cytosol)
   Genes: WP_012853784.1 and WP_012853785.1

9. Valine dehydrogenase, EC 1.4.1.23, 1.4.1.9
   H2O + NAD+ + L-Valine <-> 3-Methyl-2-oxobutanoate + H+ + NADH + Ammonium  (cytosol)
   Genes: WP_083789734.1

10. Valine transaminase, EC 2.6.1.6
   2-Oxoglutarate + L-Valine <-> 3-Methyl-2-oxobutanoate + L-Glutamate  (cytosol)
   Genes: WP_012853862.1 or WP_083789992.1

11. Isoleucine transaminase, EC 2.6.1.42
   2-Oxoglutarate + L-Isoleucine <-> (S)-3-Methyl-2-oxopentanoate + L-Glutamate  (cytosol)
   Genes: WP_012853862.1 or WP_083789992.1

12. Leucine transaminase, EC 2.6.1.67
   2-Oxoglutarate + L-Leucine <-> 4-Methyl-2-oxopentanoate + L-Glutamate  (cytosol)
   Genes: WP_012853862.1 or WP_083789992.1

13. L leucine dehydrogenase, EC 1.4.1.9
   H2O + L-Leucine + NAD+ <-> 4-Methyl-2-oxopentanoate + H+ + NADH + Ammonium  (cytosol)
   Genes: WP_083789734.1

14. 3-isopropylmalate dehydrogenase, EC 1.1.1.85
   3-Carboxy-2-hydroxy-4-methylpentanoate + NAD+ -> 3-Carboxy-4-methyl-2-oxopentanoate + H+ + NADH  (cytosol)
   Genes: WP_012853863.1

15. 2-Oxo-4-methyl-3-carboxypentanoate decarboxylation, EC 1.1.1.85
   3-Carboxy-4-methyl-2-oxopentanoate + H+ -> 4-Methyl-2-oxopentanoate + CO2  (cytosol)
   Genes: none (spontaneous)

16. 3-isopropylmalate dehydratase, EC 4.2.1.33
   3-Carboxy-2-hydroxy-4-methylpentanoate <-> 2-Isopropylmaleate + H2O  (cytosol)
   Genes: WP_012853784.1 and WP_012853785.1

17. L-threonine deaminase, EC 4.3.1.19
   L-Threonine -> 2-Oxobutanoate + Ammonium  (cytosol)
   Genes: WP_012851427.1 or WP_012852791.1 or WP_012854733.1

18. 2-aceto-2-hydroxybutanoate synthase, EC 2.2.1.6
   2-Oxobutanoate + H+ + Pyruvate -> (S)-2-Aceto-2-hydroxybutanoate + CO2  (cytosol)

19. Ketol-acid reductoisomerase (2-Acetolactate), EC 1.1.1.86
   (S)-2-Aceto-2-hydroxybutanoate + H+ + NADPH <-> (R)-2,3-Dihydroxy-3-methylpentanoate + NADP+  (cytosol)
   Genes: WP_041439965.1

20. Dihydroxy-acid dehydratase (2,3-dihydroxy-3-methylpentanoate), EC 4.2.1.9
   (R)-2,3-Dihydroxy-3-methylpentanoate -> (S)-3-Methyl-2-oxopentanoate + H2O  (cytosol)
   Genes: WP_012851710.1 or WP_012853703.1

Genes: WP_012853272.1, WP_012855036.1, WP_012850499.1, WP_012853872.1, WP_012853873.1, WP_012852325.1, WP_012853828.1, WP_012851710.1, WP_012853703.1, WP_012853862.1, WP_083789992.1, WP_012853863.1, WP_012853784.1, WP_012853785.1, WP_012853558.1, WP_012853861.1, WP_041439965.1, WP_083789734.1, WP_012851427.1, WP_012852791.1, WP_012854733.1